AGORA2 Lachnospiraceae nov ERR2221183: Pyrimidine catabolism
Organism: Lachnospiraceae nov ERR2221183
14 reactions and 12 genes.
Reactions are grouped by the subsystem they have in other AGORA2 strains.

1. DCMP Deaminase, EC 3.5.4.12
   dCMP + H2O + H+ <-> dUMP + Ammonium  (cytoplasm)
   Genes: ERR2221183.contigs.RAST.CDS.5537
   Rhea 22927; KEGG R01663; MetaNetX MNXR97185

2. 5-Nucleotidase (dUMP), EC 3.1.3.5, 3.1.3.89
   dUMP + H2O -> Deoxyuridine + phosphate  (cytoplasm)
   Genes: ERR2221183.contigs.RAST.CDS.1585
   Rhea 29358; KEGG R02102; MetaNetX MNXR102028

3. Dihydropyrimidinase (5, 6-Dihydrouracil), EC 3.5.2.2
   5,6-dihydrouracil + H2O -> N-carbamoyl-beta-alaninate + H+  (cytoplasm)
   Genes: ERR2221183.contigs.RAST.CDS.1920 or ERR2221183.contigs.RAST.CDS.3355 or ERR2221183.contigs.RAST.CDS.715
   Rhea 16124; KEGG R02269; MetaNetX MNXR97432

4. Dihydropyrimidinase (Dihydrothymine), EC 3.5.2.2
   5,6-dihydrothymine + H2O -> 3-Ureidoisobutyrate + H+  (cytoplasm)
   Genes: ERR2221183.contigs.RAST.CDS.715 or ERR2221183.contigs.RAST.CDS.3355 or ERR2221183.contigs.RAST.CDS.1920
   MetaNetX MNXR97433

5. DUTP Diphosphatase, EC 3.6.1.-, 3.6.1.23, 3.6.1.9
   dUTP + H2O -> dUMP + H+ + Diphosphate  (cytoplasm)
   Genes: ERR2221183.contigs.RAST.CDS.4834
   Rhea 10251; KEGG R02100; MetaNetX MNXR97822

6. 5-Nucleotidase (dCMP), EC 3.1.3.5, 3.1.3.89
   dCMP + H2O -> Deoxycytidine + phosphate  (cytoplasm)
   Genes: ERR2221183.contigs.RAST.CDS.1585
   Rhea 29366; KEGG R01664; MetaNetX MNXR102033

7. Deoxycytidine Deaminase, EC 3.5.4.5
   Deoxycytidine + H2O + H+ -> Deoxyuridine + Ammonium  (cytoplasm)
   Genes: ERR2221183.contigs.RAST.CDS.1725
   Rhea 13436; KEGG R02485; MetaNetX MNXR97207

8. 5-Nucleotidase (CMP), EC 3.1.3.5, 3.1.3.91
   CMP + H2O -> Cytidine + phosphate  (cytoplasm)
   Genes: ERR2221183.contigs.RAST.CDS.1585
   Rhea 29370; KEGG R00511; MetaNetX MNXR102034

9. Cytidine Deaminase, EC 3.5.4.5
   Cytidine + H2O + H+ -> Ammonium + Uridine  (cytoplasm)
   Genes: ERR2221183.contigs.RAST.CDS.1725
   Rhea 16072; KEGG R01878; MetaNetX MNXR97039

10. Pyrimidine-Nucleoside Phosphorylase (Uracil), EC 2.4.2.2, 2.4.2.3
   phosphate + Uridine <-> alpha-D-Ribose 1-phosphate + uracil  (cytoplasm)
   Genes: ERR2221183.contigs.RAST.CDS.1724 or ERR2221183.contigs.RAST.CDS.624 or ERR2221183.contigs.RAST.CDS.2357
   Rhea 24391; KEGG R01876; MetaNetX MNXR103377

11. pyrimidine nucleoside phosphorylase cytosine, EC 2.4.2.2
   cytosine + alpha-D-Ribose 1-phosphate <-> Cytidine + phosphate  (cytoplasm)
   Genes: ERR2221183.contigs.RAST.CDS.1724
   MetaNetX MNXR4547

12. 5-Nucleotidase (dTMP), EC 3.1.3.35, 3.1.3.5, 3.1.3.89
   dTMP + H2O -> phosphate + Thymidine  (cytoplasm)
   Genes: ERR2221183.contigs.RAST.CDS.1585
   Rhea 11083; KEGG R01569; MetaNetX MNXR102035

13. P1,P4-Bis(5-nucleosyl)-tetraphosphate nucleotidohydrolase, EC 3.6.1.17
   H2O + P1,P4-Bis(5-uridyl) tetraphosphate; UppppU <-> 2 H+ + UMP + UTP  (cytoplasm)
   Genes: ERR2221183.contigs.RAST.CDS.961 or ERR2221183.contigs.RAST.CDS.1497
   MetaNetX MNXR73713

14. 5-Nucleotidase (UMP), EC 3.1.3.5
   H2O + UMP -> phosphate + Uridine  (cytoplasm)
   Genes: ERR2221183.contigs.RAST.CDS.1585
   Rhea 29362; KEGG R00963; MetaNetX MNXR102032

Genes: ERR2221183.contigs.RAST.CDS.1725, ERR2221183.contigs.RAST.CDS.5537, ERR2221183.contigs.RAST.CDS.1920, ERR2221183.contigs.RAST.CDS.3355, ERR2221183.contigs.RAST.CDS.715, ERR2221183.contigs.RAST.CDS.4834, ERR2221183.contigs.RAST.CDS.1585, ERR2221183.contigs.RAST.CDS.1724, ERR2221183.contigs.RAST.CDS.624, ERR2221183.contigs.RAST.CDS.2357, ERR2221183.contigs.RAST.CDS.961, ERR2221183.contigs.RAST.CDS.1497